# Cyanoamino acid metabolism - Rhizobium grahamii
KEGG pathway rgr00460
Organism: Rhizobium grahamii (Prokaryotes > Bacteria > Alphaproteobacteria > Rhizobium)
Projected from a reference pathway through KEGG orthologs, so not all of it need apply to this organism.
Class: Metabolism > Metabolism of other amino acids

## Reactions
  Formamide => Ammonia. Formamide + H2O <=> Formate + Ammonia (R00524, EC 3.5.1.49). Catalysed by formamidase: FZ934_06715.
  3-Cyano-L-alanine => gamma-Glutamyl-beta-cyanoalanine. 3-Cyano-L-alanine + L-Glutamate <=> gamma-Glutamyl-beta-cyanoalanine + H2O (R03970, EC 2.3.2.2). Catalysed by gamma-glutamyltranspeptidase / glutathione hydrolase: ggt (FZ934_13215).
  3-Aminopropiononitrile => gamma-Glutamyl-beta-aminopropiononitrile. 3-Aminopropiononitrile + L-Glutamate <=> gamma-Glutamyl-beta-aminopropiononitrile + H2O (R03971, EC 2.3.2.2). Catalysed by gamma-glutamyltranspeptidase / glutathione hydrolase: ggt.
  Dhurrin => (S)-4-Hydroxymandelonitrile. Dhurrin + H2O <=> (S)-4-Hydroxymandelonitrile + beta-D-Glucose (R10035, EC 3.2.1.21). Catalysed by beta-glucosidase: FZ934_13945.
  Glycine <=> L-Serine. 5,10-Methylenetetrahydrofolate + Glycine + H2O <=> Tetrahydrofolate + L-Serine (R00945, EC 2.1.2.1). Catalysed by glycine hydroxymethyltransferase: FZ934_04130.
  Prunasin => Mandelonitrile. Prunasin + H2O <=> Mandelonitrile + D-Glucose (R02558, EC 3.2.1.21). Catalysed by beta-glucosidase: FZ934_13945.
  Amygdalin => Prunasin. Prunasin + D-Glucose <=> Amygdalin + H2O (R02985, EC 3.2.1.21). Catalysed by beta-glucosidase: FZ934_13945.
  Lotaustralin => (2R)-2-Hydroxy-2-methylbutanenitrile. Lotaustralin + H2O <=> (2R)-2-Hydroxy-2-methylbutanenitrile + beta-D-Glucose (R10039, EC 3.2.1.21). Catalysed by beta-glucosidase: FZ934_13945.
  Linamarin => Acetone cyanohydrin. Linamarin + H2O <=> Acetone cyanohydrin + beta-D-Glucose (R10040, EC 3.2.1.21). Catalysed by beta-glucosidase: FZ934_13945.
